CTP biosynthesis via de novo pathway in Silvimonas terrae

Class: Pyrimidine metabolism. Proteins placed by automatic annotation (unreviewed entries).

Sub-pathway: UDP from UMP (UMPK route)
Step 1 of 1: UMP kinase (EC 2.7.4.22). Genes: pyrH (HNQ50_000750, A0A840RCF8)
  UMP + ATP = UDP + ADP [RHEA:24400]

Sub-pathway: CTP from UDP
Step 2 of 2: CTP synthase (glutamine hydrolyzing) (EC 6.3.4.2). Genes: pyrG (HNQ50_001318, A0A840RDT2)
  UTP + L-glutamine + ATP + H2O = CTP + L-glutamate + ADP + phosphate + 2 H(+) [RHEA:26426]
  L-glutamine + H2O = L-glutamate + NH4(+) [RHEA:15889]
  UTP + NH4(+) + ATP = CTP + ADP + phosphate + 2 H(+) [RHEA:16597]
